Organism: Musa acuminata

Inferred computationally, by protein orthology, from the curated rice pathway; names of forms and residue numbers follow that pathway's proteins.

Steps (the source gives no order; links and order are inferred where one step's product is used by another), forming a cycle whose starting point here is arbitrary:

(1) Fe(III)-DMA influx through YSL15 membrane transporter
Inputs: Fe(III)-DMA [extracellular region]
Outputs: Fe(III)-DMA [cytosol]
Where:
  Fe(III)-DMA = complex of 2'-deoxymugineic acid, Fe3+
Next: step 2

(2) Export of Fe(III)-DMA from xylem cell to extracellular space
Inputs: Fe(III)-DMA [cytosol]
Outputs: Fe(III)-DMA [extracellular region]
Next: step 1, step 3, step 4

(3) Fe(III)-DMA influx through YSL16 membrane transporter
Inputs: Fe(III)-DMA [extracellular region]
Outputs: Fe(III)-DMA [cytosol]
Enzyme or catalyst: Homologues of YSL15 [plasma membrane], iron chelate transmembrane transporter activity
Where:
  Homologues of YSL15 = any of Ma04_g35610, Ma04_g31340
Next: step 2

(4) Import of Fe(III)-DMA from extracellular space to phloem cell
Inputs: Fe(III)-DMA [extracellular region]
Outputs: Fe(III)-DMA [cytosol]
Next: step 2

(5) Export of Fe(II)-NA from xylem cell to extracellular space
Inputs: Fe(II)-NA [cytosol]
Outputs: Fe(II)-NA [extracellular region]
Where:
  Fe(II)-NA = complex of nicotianamine, Fe2+
  nicotianamine = (S,S,S)-nicotianamine
Next: step 6

(6) Import of Fe(II)-NA from extracelluar space to phloem cell
Inputs: Fe(II)-NA [extracellular region]
Outputs: Fe(II)-NA [cytosol]
Enzyme or catalyst: Homologues of YSL15 [plasma membrane], iron-nicotianamine transmembrane transporter activity
Next: step 5

(7) DMA efflux mediated by TOM1
Inputs: 2'-deoxymugineic acid [cytosol]
Outputs: 2'-deoxymugineic acid [extracellular region]
Enzyme or catalyst: Homologues of TOM2 [plasma membrane], transmembrane transporter activity
Where:
  Homologues of TOM2 = any of Ma07_g22980, Ma06_g00770
Follows, from another pathway: Synthesis of DMA

(8) Fe(II) influx through IRT1 membrane transporter
Inputs: Fe2+ [extracellular region]
Outputs: Fe2+ [cytosol]

(9) Fe(II) influx through IRT2 membrane transporter
Inputs: Fe2+ [extracellular region]
Outputs: Fe2+ [cytosol]
Enzyme or catalyst: Homologues of IRT1 [plasma membrane], zinc ion transmembrane transporter activity
Where:
  Homologues of IRT1 = any of Ma04_g29560, Ma07_g00850

(10) Fe(II) influx through NRAMP1 membrane transporter
Inputs: Fe2+ [extracellular region]
Outputs: Fe2+ [cytosol]
Enzyme or catalyst: Homologues of NRAMP1 [plasma membrane], iron ion transmembrane transporter activity
Where:
  Homologues of NRAMP1 = any of Ma05_g28320, Ma11_g13510, Ma11_g24700

(11) Export of Fe(II) from xylem cell to extracellular space
Inputs: Fe2+ [cytosol]
Outputs: Fe2+ [extracellular region]

(12) Import of Fe(II) from extracellular space to phloem cell
Inputs: Fe2+ [extracellular region]
Outputs: Fe2+ [cytosol]
Enzyme or catalyst: Homologues of IRT1 [plasma membrane], zinc ion transmembrane transporter activity

(13) DMA efflux mediated by TOM2
Inputs: 2'-deoxymugineic acid [cytosol]
Outputs: 2'-deoxymugineic acid [extracellular region]
Enzyme or catalyst: Homologues of TOM2 [plasma membrane], transmembrane transporter activity
Follows, from another pathway: Synthesis of DMA

Genes (9): Ma04_g29560, Ma04_g31340, Ma04_g35610, Ma05_g28320, Ma06_g00770, Ma07_g00850, Ma07_g22980, Ma11_g13510, Ma11_g24700

These steps make up the pathway: Iron uptake and transport in root vascular system
Plant Reactome R-MAC-9025727; GO: iron ion transport (GO:0006826)

Parent pathway: Response to iron deficiency